Organism: Rattus norvegicus (translated from human by orthology)
Evidence: text mining, prediction, high-throughput screens or automatic expansion of pathway diagrams; not curated as such by hand

Text-mined or predicted regulation:
- Transcription factors without a cited paper, each regulates transcription of [this gene product]: A0A8I5ZMQ8 [ENCODE-proximal, HOCOMOCO, JASPAR, PAZAR, DoRothEA confidence C]; A6IHU9, E2f4, Egr1, Esr1, Zfp263 [PAZAR, DoRothEA confidence D]

Target: M0R908
Identifier: M0R908